Organism: Chondrus crispus
Source: MapMan bin assignment (Mercator4 X4, Ensembl Plants 39)

Genes assigned to this bin (1):
- CHC_T00006817001 (hypothetical protein)

MapMan bin: Coenzyme metabolism > molybdenum cofactor synthesis > molybdopterin synthesis > molybdopterin synthase complex > catalytic subunit (CNX6)
Identifier: 7.1.2.2.1
Parent bin: Coenzyme metabolism > molybdenum cofactor synthesis > molybdopterin synthesis > molybdopterin synthase complex
